Lactobacillus acidophilus LA1

Carbohydrate-active enzymes of this genome, by CAZy family (locus or protein name [GenBank protein]).
Taxonomy ID: 1579
Lineage: cellular organisms; Bacteria; Bacillati; Bacillota; Bacilli; Lactobacillales; Lactobacillaceae; Lactobacillus
Glycoside Hydrolases (GH) in 39 proteins; GlycosylTransferases (GT) in 26 proteins; Carbohydrate Esterases (CE) in 1 proteins; Carbohydrate-Binding Modules (CBM) in 5 proteins

GH1 (8): BGK66_01100 [ASX14235.1]; BGK66_08445 [ASX15567.1]; BGK66_04550 [ASX14842.1]; BGK66_06775 [ASX15251.1]; BGK66_03760 [ASX14694.1]; BGK66_04495 [ASX14832.1]; BGK66_04530 [ASX14838.1]; BGK66_07770 [ASX15445.1]
GH2 (1): BGK66_07260 [ASX15346.1]
GH4 (1): BGK66_08355 [ASX15551.1]
GH8 (1): BGK66_00535 [ASX14127.1]
GH13 (6): BGK66_03575 [ASX14658.1]; BGK66_07140 [ASX15322.1]; BGK66_02680 [ASX14497.1]; BGK66_05155 [ASX14954.1]; BGK66_01290 [ASX14271.1]; BGK66_09245 [ASX15720.1]
GH25 (3): BGK66_05745 [ASX15060.1]; BGK66_09470 [ASX15762.1]; BGK66_03230 [ASX14592.1]
GH31 (3): BGK66_08945 [ASX15664.1]; BGK66_06770 [ASX15250.1]; BGK66_00715 [ASX14162.1]
GH32 (2): BGK66_02670 [ASX14495.1]; BGK66_01995 [ASX14405.1]
GH36 (1): BGK66_07145 [ASX15323.1]
GH42 (2): BGK66_06765 [ASX15865.1]; BGK66_07240 [ASX15342.1]
GH65 (1): BGK66_09235 [ASX15718.1]
GH73 (2): BGK66_02785 [ASX14514.1]; BGK66_00865 [ASX14190.1]
GH78 (1): BGK66_07290 [ASX15352.1]
GH140 (1): BGK66_07325 [ASX15359.1]
GH170 (3): BGK66_09365 [ASX15742.1]; BGK66_08430 [ASX15564.1]; BGK66_06190 [ASX15142.1]
GT2 (7): BGK66_07035 [ASX15301.1]; BGK66_00530 [ASX14126.1]; BGK66_00610 [ASX14141.1]; BGK66_08565 [ASX15589.1]; BGK66_00850 [ASX14187.1]; BGK66_08580 [ASX15592.1]; BGK66_06400 [ASX15183.1]
GT4 (5): BGK66_02365 [ASX14445.1]; BGK66_05160 (fragment) [ASX14955.1]; BGK66_08570 (fragment) [ASX15590.1]; BGK66_02740 [ASX14506.1]; BGK66_02370 [ASX14446.1]
GT5 (1): BGK66_03565 [ASX14656.1]
GT8 (3): BGK66_00370 [ASX14098.1]; BGK66_00360 [ASX14096.1]; BGK66_00365 [ASX14097.1]
GT26 (1): BGK66_02735 [ASX14505.1]
GT28 (1): BGK66_04180 [ASX14771.1]
GT32 (1): BGK66_02770 [ASX14512.1]
GT35 (1): BGK66_03570 [ASX14657.1]
GT51 (2): BGK66_07860 [ASX15463.1]; BGK66_05840 [ASX15076.1]
GT111 (1): BGK66_08585 [ASX15593.1]
GT119 (2): BGK66_04300 [ASX15845.1]; BGK66_04050 [ASX14745.1]
GT131 (1): BGK66_08560 [ASX15588.1]
CE9 (1): BGK66_00720 [ASX14163.1]
CBM34+GH13 (1): BGK66_09240 [ASX15719.1]
CBM41+CBM48+GH13 (1): BGK66_08465 [ASX15571.1]
CBM48+GH13 (1): BGK66_03550 [ASX14653.1]
CBM50 (1): BGK66_04925 [ASX14911.1]